Protein ubiquitination in Lupinus angustifolius

Class: Protein modification. Proteins placed by automatic annotation (unreviewed entries).

Member: peptidylprolyl isomerase (EC 5.2.1.8). Genes: TanjilG_00977 (A0A4P1QR18)
  [protein]-peptidylproline (omega=180) = [protein]-peptidylproline (omega=0) [RHEA:16237]
Other members. Genes: A0A182BFD9, TanjilG_24093 (A0A1J7FMB9), TanjilG_20433 (A0A1J7FND6), TanjilG_19240 (A0A1J7FNJ6), TanjilG_20559 (A0A1J7FNK2), TanjilG_32477 (A0A1J7FP51), TanjilG_02118 (A0A1J7FPR7), TanjilG_13118 (A0A1J7FYR4), TanjilG_16014 (A0A1J7FZD3), TanjilG_19384 (A0A1J7G151), TanjilG_25907 (A0A1J7G2J2), TanjilG_10874 (A0A1J7G3Z0), TanjilG_06274 (A0A1J7G4J5), TanjilG_25186 (A0A1J7G4V2), TanjilG_14876 (A0A1J7G763), TanjilG_07910 (A0A1J7G812), TanjilG_16188 (A0A1J7GAP5), TanjilG_21716 (A0A1J7GC84), TanjilG_12261 (A0A1J7GCA6), TanjilG_20434 (A0A1J7GIG4), TanjilG_31570 (A0A1J7GIG5), TanjilG_28140 (A0A1J7GIN1), TanjilG_31854 (A0A1J7GIN8), TanjilG_24257 (A0A1J7GJ69), TanjilG_25921 (A0A1J7GK29), TanjilG_14238 (A0A1J7GKM0), TanjilG_25235 (A0A1J7GKT5), TanjilG_24096 (A0A1J7GLN7), TanjilG_14870 (A0A1J7GPG9), TanjilG_12873 (A0A1J7GPW9), TanjilG_24055 (A0A1J7GQB3), TanjilG_31876 (A0A1J7GRS0), TanjilG_20576 (A0A1J7GRW9), TanjilG_14688 (A0A1J7GSE0), TanjilG_17971 (A0A1J7GSL5), TanjilG_23088 (A0A1J7GUN5), TanjilG_03795 (A0A1J7GUR5), TanjilG_18065 (A0A1J7GW29), TanjilG_09992 (A0A1J7GW80), TanjilG_12764 (A0A1J7GWH5), TanjilG_23973 (A0A1J7GWL0), TanjilG_18025 (A0A1J7GX21), TanjilG_19803 (A0A1J7GXT6), TanjilG_12969 (A0A1J7GYW3), TanjilG_07202 (A0A1J7GZL4), TanjilG_10856 (A0A1J7GZQ6), TanjilG_01802 (A0A1J7GZX1), TanjilG_03831 (A0A1J7H0E2), TanjilG_29948 (A0A1J7H0Y0), TanjilG_13787 (A0A1J7H1B5), TanjilG_14869 (A0A1J7H1H9), TanjilG_11500 (A0A1J7H1L4), TanjilG_21686 (A0A1J7H1U4), TanjilG_11505 (A0A1J7H2H0), TanjilG_28465 (A0A1J7H2M8), TanjilG_19533 (A0A1J7H2S3), TanjilG_25922 (A0A1J7H2U1), TanjilG_25190 (A0A1J7H3K1), TanjilG_03747 (A0A1J7H424), TanjilG_23897 (A0A1J7H518), TanjilG_12890 (A0A1J7H582), TanjilG_21068 (A0A1J7H5C9), TanjilG_13086 (A0A1J7H6X3), TanjilG_11008 (A0A1J7H6Z8), TanjilG_11200 (A0A1J7H765), TanjilG_16306 (A0A1J7H838), TanjilG_12763 (A0A1J7H8G6), TanjilG_06545 (A0A1J7HA50), TanjilG_12759 (A0A1J7HA72), TanjilG_14275 (A0A1J7HA99), TanjilG_00434 (A0A1J7HCF3), TanjilG_18774 (A0A1J7HDI7), TanjilG_20465 (A0A1J7HFA0), TanjilG_31227 (A0A1J7HH50), TanjilG_12921 (A0A1J7HI23), TanjilG_25401 (A0A1J7HK99), TanjilG_25191 (A0A1J7HKY8), TanjilG_23898 (A0A1J7HME3), TanjilG_11407 (A0A1J7HMI8), TanjilG_05401 (A0A1J7HQ29), TanjilG_14141 (A0A1J7HQT5), TanjilG_08083 (A0A1J7HR87), TanjilG_16142 (A0A1J7HRV3), TanjilG_11316 (A0A1J7HRX4), TanjilG_19804 (A0A1J7HTT1), TanjilG_32167 (A0A1J7HUJ8), TanjilG_00380 (A0A1J7HVK5), TanjilG_19212 (A0A1J7HVP3), TanjilG_02460 (A0A1J7HY22), TanjilG_19857 (A0A1J7HYB9), TanjilG_02456 (A0A1J7HYM1), TanjilG_19377 (A0A1J7HZ03), TanjilG_15218 (A0A1J7I0I6), TanjilG_08476 (A0A1J7I0K8), TanjilG_14421 (A0A1J7I3T5), TanjilG_29263 (A0A1J7I4G2), TanjilG_15716 (A0A1J7I6V9), TanjilG_16424 (A0A1J7I7J9), TanjilG_10719 (A0A1J7I9A5), TanjilG_08071 (A0A1J7I9M9), TanjilG_02514 (A0A1J7IEY7), TanjilG_19643 (A0A1J7IEZ1), TanjilG_02522 (A0A1J7IEZ5), TanjilG_11378 (A0A1J7IGH6), TanjilG_09157 (A0A1J7IJL5), TanjilG_19218 (A0A1J7IRE0), TanjilG_26720 (A0A1J7IRH2), TanjilG_02457 (A0A1J7ITS1), TanjilG_32147 (A0A1J7IUR2), TanjilG_32163 (A0A1J7IUS6), TanjilG_18301 (A0A1J7IV68), TanjilG_05507 (A0A1J7IVI5), TanjilG_02455 (A0A1J7IYD6), TanjilG_04078 (A0A394C6G3), TanjilG_27848 (A0A394CHH4), TanjilG_10291 (A0A394D512), TanjilG_30948 (A0A394D8Y7), TanjilG_28894 (A0A394D934), TanjilG_08252 (A0A394DA08), TanjilG_07315 (A0A394DAH2), TanjilG_11123 (A0A394DBA1), TanjilG_23139 (A0A394DCD5), TanjilG_21647 (A0A394DCF3), TanjilG_24952 (A0A394DCL6), TanjilG_31096 (A0A394DDG0), TanjilG_30542 (A0A394DDQ4), TanjilG_03459 (A0A394DE56), TanjilG_05142 (A0A394DF24), TanjilG_13741 (A0A394DFE8), TanjilG_14552 (A0A394DFX8), TanjilG_17727 (A0A394DG00), TanjilG_28896 (A0A394DH20), TanjilG_30909 (A0A394DHZ8), TanjilG_06569 (A0A394DJ19), TanjilG_03461 (A0A394DN98), TanjilG_08032 (A0A394DRQ4), TanjilG_09003 (A0A4P1QPB2), TanjilG_09023 (A0A4P1QPD1), TanjilG_09031 (A0A4P1QPM8), TanjilG_26601 (A0A4P1QQ69), TanjilG_00297 (A0A4P1QQB0), TanjilG_02278 (A0A4P1QQJ4), TanjilG_00281 (A0A4P1QQM7), TanjilG_02305 (A0A4P1QQT1), TanjilG_00882 (A0A4P1QQT7), TanjilG_00978 (A0A4P1QR16), TanjilG_00972 (A0A4P1QR23), TanjilG_01033 (A0A4P1QR52), TanjilG_20606 (A0A4P1QRA0), TanjilG_01036 (A0A4P1QRQ6), TanjilG_20710 (A0A4P1QRT4), TanjilG_20782 (A0A4P1QS10), TanjilG_04800 (A0A4P1QS30), TanjilG_04894 (A0A4P1QSC2), TanjilG_25426 (A0A4P1QT70), TanjilG_22052 (A0A4P1QTY4), TanjilG_22158 (A0A4P1QTZ7), TanjilG_22114 (A0A4P1QU42), TanjilG_21557 (A0A4P1QUG9), TanjilG_06917 (A0A4P1QV03), TanjilG_01440 (A0A4P1QVB1), TanjilG_06923 (A0A4P1QVI2), TanjilG_27147 (A0A4P1QW29), TanjilG_00455 (A0A4P1QXD6), TanjilG_08693 (A0A4P1QXN3), TanjilG_07042 (A0A4P1QXR6), TanjilG_07118 (A0A4P1QXV1), TanjilG_12314 (A0A4P1QXW4), TanjilG_12597 (A0A4P1QYT1), TanjilG_12519 (A0A4P1QZ21), TanjilG_12723 (A0A4P1QZ95), TanjilG_16642 (A0A4P1QZD4), TanjilG_17237 (A0A4P1R0X9), TanjilG_17156 (A0A4P1R115), TanjilG_17277 (A0A4P1R117), TanjilG_17171 (A0A4P1R136), TanjilG_17198 (A0A4P1R154), TanjilG_17268 (A0A4P1R170), TanjilG_17105 (A0A4P1R175), TanjilG_17381 (A0A4P1R1A9), TanjilG_17294 (A0A4P1R1Y3), TanjilG_26434 (A0A4P1R306), TanjilG_27587 (A0A4P1R345), TanjilG_05812 (A0A4P1R3H4), TanjilG_09643 (A0A4P1R3S7), TanjilG_05816 (A0A4P1R3U3), TanjilG_09114 (A0A4P1R3Y4), TanjilG_05743 (A0A4P1R483), TanjilG_10468 (A0A4P1R4B6), TanjilG_10498 (A0A4P1R4E5), TanjilG_19403 (A0A4P1R4N0), TanjilG_29422 (A0A4P1R5H8), TanjilG_29507 (A0A4P1R5J1), TanjilG_29460 (A0A4P1R5L9), TanjilG_05092 (A0A4P1R680), TanjilG_00622 (A0A4P1R751), TanjilG_00693 (A0A4P1R7B6), TanjilG_00671 (A0A4P1R7M5), TanjilG_32516 (A0A4P1R847), TanjilG_32630 (A0A4P1R872), TanjilG_32598 (A0A4P1R886), TanjilG_32575 (A0A4P1R894), TanjilG_32608 (A0A4P1R896), TanjilG_00841 (A0A4P1R8B1), TanjilG_32488 (A0A4P1R8P3), TanjilG_32571 (A0A4P1R8X3), TanjilG_23483 (A0A4P1R9L8), TanjilG_23544 (A0A4P1R9S4), TanjilG_23677 (A0A4P1RA35), TanjilG_23678 (A0A4P1RA74), TanjilG_29862 (A0A4P1RAB0), TanjilG_14995 (A0A4P1RAX8), TanjilG_10198 (A0A4P1RBH3), TanjilG_04007 (A0A4P1RBS0), TanjilG_20152 (A0A4P1RCN7), TanjilG_03090 (A0A4P1RCQ1), TanjilG_03048 (A0A4P1RCQ9), TanjilG_03137 (A0A4P1RDB5), TanjilG_03344 (A0A4P1RDF8), TanjilG_03374 (A0A4P1RDI7), TanjilG_03272 (A0A4P1RDM4), TanjilG_05941 (A0A4P1RDY5), TanjilG_01254 (A0A4P1RE58), TanjilG_01268 (A0A4P1REG0), TanjilG_01332 (A0A4P1REX0), TanjilG_27942 (A0A4P1RFQ3), TanjilG_27953 (A0A4P1RFR3), TanjilG_15993 (A0A4P1RGN5), TanjilG_15931 (A0A4P1RGY4), TanjilG_16050 (A0A4P1RGZ4), TanjilG_15969 (A0A4P1RH12), TanjilG_27755 (A0A4P1RH32), TanjilG_16039 (A0A4P1RH84), TanjilG_16078 (A0A4P1RHD8), TanjilG_27875 (A0A4P1RHP2), TanjilG_26784 (A0A4P1RI29), TanjilG_28351 (A0A4P1RIC7), TanjilG_27868 (A0A4P1RIE5), TanjilG_22791 (A0A4P1RIK5), TanjilG_31602 (A0A4P1RIK9), TanjilG_22842 (A0A4P1RIR0), TanjilG_28598 (A0A4P1RJ00), TanjilG_28609 (A0A4P1RJ09), TanjilG_24648 (A0A4P1RKS7), TanjilG_02824 (A0A4P1RL11), TanjilG_24797 (A0A4P1RL84), TanjilG_02845 (A0A4P1RLG3), TanjilG_31771 (A0A4P1RMI8), TanjilG_21454 (A0A4P1RNG3), TanjilG_32981 (A0A4P1RNH3), TanjilG_32921 (A0A4P1RNQ7), TanjilG_21384 (A0A4P1RNR5), TanjilG_33003 (A0A4P1RNW9), TanjilG_30559 (A0A4P1RNY5), TanjilG_28635 (A0A4P1RPM7), TanjilG_04331 (A0A4P1RPT8), TanjilG_04240 (A0A4P1RPV2), TanjilG_04376 (A0A4P1RPW6), TanjilG_04513 (A0A4P1RQ12), TanjilG_32906 (A0A4P1RQ99), TanjilG_18844 (A0A4P1RQU2), TanjilG_04592 (A0A4P1RQX7), TanjilG_04470 (A0A4P1RQZ1), TanjilG_18916 (A0A4P1RR10), TanjilG_18821 (A0A4P1RR28), TanjilG_22510 (A0A4P1RS33), TanjilG_19167 (A0A4P1RSD9), TanjilG_29009 (A0A4P1RSZ2), TanjilG_31296 (A0A4P1RT59), TanjilG_31285 (A0A4P1RTE0), TanjilG_31294 (A0A4P1RTW7), TanjilG_13497 (A0A4P1RUK4), TanjilG_13481 (A0A4P1RUW1), TanjilG_25331 (A0A4P1RVB1), TanjilG_25376 (A0A4P1RVC7), TanjilG_25305 (A0A4P1RVN0)
